MapMan bin: Nucleotide metabolism > deoxynucleotides > salvage pathway
Species: Oryza alta
Database: MapMan bin assignment (PLAZA 5.0)
Identifier: 6.3.2
Parent bin: Nucleotide metabolism > deoxynucleotides
Child terms with annotated genes: Nucleotide metabolism > deoxynucleotides > salvage pathway > thymidine kinase (TK1) (2); Nucleotide metabolism > deoxynucleotides > salvage pathway > multisubstrate deoxyribonucleoside kinase (TK2) (7); Nucleotide metabolism > deoxynucleotides > salvage pathway > thymidylate kinase (2); Nucleotide metabolism > deoxynucleotides > salvage pathway > nucleoside diphosphate kinase (8)

Nucleotide metabolism > deoxynucleotides > salvage pathway > thymidine kinase (TK1) (2):
- GWHGAZTO000089
- GWHGAZTO021757

Nucleotide metabolism > deoxynucleotides > salvage pathway > multisubstrate deoxyribonucleoside kinase (TK2) (7):
GWHGAZTO083896, GWHGAZTO058539, GWHGAZTO006214, GWHGAZTO090523, GWHGAZTO034981, GWHGAZTO042875, GWHGAZTO026072

Nucleotide metabolism > deoxynucleotides > salvage pathway > thymidylate kinase (2):
GWHGAZTO092778, GWHGAZTO045275

Nucleotide metabolism > deoxynucleotides > salvage pathway > nucleoside diphosphate kinase (8):
GWHGAZTO009843, GWHGAZTO015374, GWHGAZTO036513, GWHGAZTO043920, GWHGAZTO062108, GWHGAZTO067258, GWHGAZTO085406, GWHGAZTO091458
